Alanine and Aspartate Metabolism in Caldimicrobium thiodismutans TF1
Subsystem of EMBL GEMs Caldimicrobium thiodismutans TF1, a genome-scale metabolic model of Caldimicrobium thiodismutans TF1. It holds 6 reactions and 8 genes.
The model file names no subsystems; reactions are grouped by the subsystem or pathway that their identifiers have in BiGG, VMH, KEGG or MetaCyc, so a group may be only a fragment of its pathway.

reaction | equation | compartment | EC | gene rule | PMID
Alanine racemase | L-Alanine <-> D-Alanine | cytosol | 5.1.1.1 | alr | -
L-alanine transaminase | 2-Oxoglutarate + L-Alanine <-> L-Glutamate + Pyruvate | cytosol | 2.6.1.2 | THC_RS03090 | -
Aspartate transaminase | 2-Oxoglutarate + L-Aspartate <-> L-Glutamate + Oxaloacetate | cytosol | 2.6.1.1 | THC_RS03090 or THC_RS04940 or THC_RS08880 or WP_068516765.1 | -
E L-alanine-alpha-keto acid aminotransferase | L-Alanine + Oxaloacetate <-> L-Aspartate + Pyruvate | cytosol | 2.6.1.12 | THC_RS08115 | -
Asparagine synthase (glutamine-hydrolysing) | L-Aspartate + ATP + L-Glutamine + H2O -> AMP + L-Asparagine + L-Glutamate + H+ + Diphosphate | cytosol | 6.3.5.4 | asnB or asnB | -
L-aspartate oxidase | L-Aspartate + H2O + O2 -> Hydrogen peroxide + Ammonium + Oxaloacetate | cytosol | 1.4.3.2 | nadB | -